Organism: Glycine max
Source: MapMan bin assignment (MapMan store resource 533)

Genes assigned to this bin (2):
- LOC100780498 (sister chromatid cohesion protein SCC4)
- LOC100777199 (sister chromatid cohesion protein SCC4)

MapMan bin: Cell division > cell cycle organisation > sister chromatid separation > cohesin loading > SCC2-SCC4 adherin complex > adherin (SCC4)
Identifier: 13.2.5.2.1.2
Parent bin: Cell division > cell cycle organisation > sister chromatid separation > cohesin loading > SCC2-SCC4 adherin complex
